Adenosylcobalamin biosynthesis in Syntrophomonas zehnderi OL-4

Class: Cofactor biosynthesis. Proteins placed by automatic annotation (unreviewed entries).

Sub-pathway: cob(II)yrinate a,c-diamide from sirohydrochlorin (anaerobic route)
Step 6 of 10: cobalt-precorrin-5B (C(1))-methyltransferase (EC 2.1.1.195). Genes: cbiD (2648, A0A0E4GDF1)
  Co-precorrin-5B + S-adenosyl-L-methionine = Co-precorrin-6A + S-adenosyl-L-homocysteine [RHEA:26285]
Step 10 of 10: cobyrinate a,c-diamide synthase (glutamine-hydrolyzing) (EC 6.3.5.11). Genes: cbiA (2706, A0A0E3W3W3), cbiA (2649, A0A0E4C9N5)
  cob(II)yrinate + 2 L-glutamine + 2 ATP + 2 H2O = cob(II)yrinate a,c diamide + 2 L-glutamate + 2 ADP + 2 phosphate + 2 H(+) [RHEA:26289]

Sub-pathway: adenosylcobalamin from cob(II)yrinate a,c-diamide
Step 5 of 7: adenosylcobinamide-phosphate guanylyltransferase (EC 2.7.7.62); adenosylcobinamide kinase (EC 2.7.1.156). Genes: 2639 (A0A0E4GC17)
  adenosylcob(III)inamide phosphate + GTP + H(+) = adenosylcob(III)inamide-GDP + diphosphate [RHEA:22712]
  adenosylcob(III)inamide + ATP = adenosylcob(III)inamide phosphate + ADP + H(+) [RHEA:15769]
  adenosylcob(III)inamide + GTP = adenosylcob(III)inamide phosphate + GDP + H(+) [RHEA:15765]
Step 7 of 7: adenosylcobinamide-GDP ribazoletransferase (EC 2.7.8.26). Genes: cobS (2371, A0A0E3W3Q2)
  alpha-ribazole + adenosylcob(III)inamide-GDP = adenosylcob(III)alamin + GMP + H(+) [RHEA:16049]
  alpha-ribazole 5'-phosphate + adenosylcob(III)inamide-GDP = adenosylcob(III)alamin 5'-phosphate + GMP + H(+) [RHEA:23560]

Not placed at a step:
Member: threonine-phosphate decarboxylase (EC 4.1.1.81). Genes: 2372 (A0A0E4GBS6)
  O-phospho-L-threonine + H(+) = (R)-1-aminopropan-2-yl phosphate + CO2 [RHEA:11492]
Other members. Genes: 2640 (A0A0E3W3V0), 2645 (A0A0E3W3V1), 2368 (A0A0E4C9H2), cbiM (2374, A0A0E4C9H4), 2643 (A0A0E4C9N2), 2647 (A0A0E4C9P8), 2642 (A0A0E4GC88), cbiN (2375, A0A0E4GCH9), cobD (2369, A0A0E4GD38), 2638 (A0A0E4GDE5), 2646 (A0A0E4GFD2)
